Polyketide sugar unit biosynthesis - Brucella intermedia
KEGG pathway oin00523
Organism: Brucella intermedia (Prokaryotes > Bacteria > Alphaproteobacteria > Brucella)
Derived from the reference map by orthology, which does not show that the pathway is active here.
Class: Metabolism > Metabolism of terpenoids and polyketides

[dTDP-L-Rha biosynthesis, Glc-1P => dTDP-L-Rha (module M00793, complete in this genome)]
(1) D-Glucose 1-phosphate => dTDP-glucose. dTTP + D-Glucose 1-phosphate <=> Diphosphate + dTDP-glucose (R02328, EC 2.7.7.24). Catalysed by glucose-1-phosphate thymidylyltransferase: rfbA (IAR37_05925).
(2) dTDP-glucose => dTDP-4-oxo-6-deoxy-D-glucose. dTDP-glucose <=> dTDP-4-oxo-6-deoxy-D-glucose + H2O (R06513, EC 4.2.1.46). Catalysed by dTDP-glucose 4,6-dehydratase: rfbB (IAR37_05935).
(3) dTDP-4-oxo-6-deoxy-D-glucose <=> dTDP-4-dehydro-beta-L-rhamnose (R06514, EC 5.1.3.13). Catalysed by dTDP-4-dehydrorhamnose 3,5-epimerase: rfbC (IAR37_05930), rfbC (IAR37_19270).
(4) dTDP-4-dehydro-beta-L-rhamnose => dTDP-L-rhamnose. dTDP-L-rhamnose + NADP+ <=> dTDP-4-dehydro-beta-L-rhamnose + NADPH + H+ (R02777, EC 1.1.1.133). Catalysed by dTDP-4-dehydrorhamnose reductase: rfbD (IAR37_05940).

[Other genes on the map]
  IAR37_20305: NAD(P)-dependent oxidoreductase

[Modules complete in this genome]
  dTDP-L-Rha biosynthesis, Glc-1P => dTDP-L-Rha (M00793)
